1,4-dihydroxy-2-naphthoate biosynthesis in Flavobacterium aquariorum

Class: Quinol/quinone metabolism. Proteins placed by automatic annotation (unreviewed entries).

Sub-pathway: 1,4-dihydroxy-2-naphthoate from chorismate
Step 2 of 7: 2-succinyl-5-enolpyruvyl-6-hydroxy-3-cyclohexene-1-carboxylic-acid synthase (EC 2.2.1.9). Genes: menD (DOS84_02700, A0A2W7VQV3)
  isochorismate + 2-oxoglutarate + H(+) = 5-enolpyruvoyl-6-hydroxy-2-succinyl-cyclohex-3-ene-1-carboxylate + CO2 [RHEA:25593]
Step 6 of 7: 1,4-dihydroxy-2-naphthoyl-CoA synthase (EC 4.1.3.36). Genes: menB (DOS84_14865, A0A2W7TQC9)
  2-succinylbenzoyl-CoA + H(+) = 1,4-dihydroxy-2-naphthoyl-CoA + H2O [RHEA:26562]
